MapMan bin: Phytohormone action > abscisic acid
Species: Actinidia chinensis
Database: MapMan bin assignment (PLAZA 5.0)
Identifier: 11.1
Parent bin: Phytohormone action
Child terms with annotated genes: Phytohormone action > abscisic acid > biosynthesis (13); Phytohormone action > abscisic acid > perception and signalling (46); Phytohormone action > abscisic acid > conjugation and degradation (5); Phytohormone action > abscisic acid > transport (1)

Phytohormone action > abscisic acid > biosynthesis (13):
Actinidia04594 Actinidia09599 Actinidia12783 Actinidia12897 Actinidia15883 Actinidia16481 Actinidia18519 Actinidia18843 Actinidia19447 Actinidia31701 Actinidia34002 Actinidia35179 Actinidia36320

Phytohormone action > abscisic acid > perception and signalling (46):
Actinidia00749, Actinidia00972, Actinidia01322, Actinidia03160, Actinidia03552, Actinidia06226, Actinidia06972, Actinidia07280, Actinidia08535, Actinidia08632, Actinidia08765, Actinidia09212, Actinidia10116, Actinidia10150, Actinidia13886, Actinidia14710, Actinidia14811, Actinidia14931, Actinidia16389, Actinidia16791, Actinidia17237, Actinidia18191, Actinidia18898, Actinidia20760, Actinidia22788,
Actinidia24461, Actinidia24520, Actinidia26727, Actinidia28132, Actinidia28500, Actinidia29073, Actinidia29322, Actinidia29726, Actinidia31996, Actinidia32166, Actinidia33904, Actinidia34204, Actinidia34332, Actinidia35127, Actinidia35484, Actinidia36372, Actinidia36654, Actinidia37059, Actinidia38547, Actinidia38739, Actinidia39700

Phytohormone action > abscisic acid > conjugation and degradation (5):
- Actinidia00439
- Actinidia18170
- Actinidia22630
- Actinidia23276
- Actinidia32791

Phytohormone action > abscisic acid > transport (1):
- Actinidia37658
